MapMan bin: Cell wall organisation > cell wall proteins > expansin activities > beta-like-class expansin
Species: Acer truncatum
Database: MapMan bin assignment (PLAZA 5.0)
Identifier: 21.4.2.4
Parent bin: Cell wall organisation > cell wall proteins > expansin activities

Genes assigned to this bin (2):
- Atru.chr6.1781
- Atru.chr9.1217
